Clusters of the STRING functional association network
Organism: Pediococcus acidilactici

Carbamoyl-phosphate synthase (glutamine-hydrolyzing) activity: carA, AOW73790.1, pyrB, carA-2, carB
KOW (Kyprides, Ouzounis, Woese) motif., and rRNA-binding: rplR, rplF, rplE, rplX, rplC
Adenine metabolic process, and Inosine-uridine preferring nucleoside hydrolase: apt, AOW74329.1, AOW75080.1, AOW75097.1, ade
Pteridine-containing compound metabolic process, and Riboflavin metabolism: folD, AOW73769.1, fhs, ribH, ribA, AOW73809.1, AOW75353.1, AOW73810.1, AOW73811.1, AOW73812.1, folE, folK, AOW75354.1, AOW73891.1, thyA, AOW73950.1, AOW74109.1, glyA, tadA, AOW75095.1
Pteridine-containing compound metabolic process: folD, fhs, AOW73810.1, AOW73811.1, AOW73812.1, folE, folK, AOW75354.1, AOW73891.1, thyA, AOW74109.1, glyA
Tetrahydrofolate biosynthetic process: AOW73810.1, AOW73811.1, folE, folK, AOW75354.1
One carbon pool by folate: folD, fhs, AOW73891.1, thyA, AOW74109.1, glyA
Riboflavin metabolism: AOW73769.1, ribH, ribA, AOW73809.1, AOW75353.1
Pyrimidine metabolism, and RF-1 domain: udk, AOW73988.1, upp, AOW74146.1, prmC, prfA, tdk, AOW74150.1, AOW74151.1, tmk, AOW74391.1, deoD, deoA, AOW74930.1
UMP salvage, and Phosphorylase superfamily: udk, upp, deoD, deoA, AOW74930.1
Mixed, incl. RF-1 domain, and Protein alkylation: AOW74146.1, prmC, prfA, AOW74150.1, AOW74151.1
Glycerate kinase, and Oxidoreductase activity, acting on a sulfur group of donors, disulfide as acceptor: msrA, msrB, AOW73818.1, AOW73819.1, AOW74908.1
Mixed, incl. Oxidoreductase activity, acting on CH or CH2 groups, and Iron-sulfur cluster assembly: recR, AOW74372.1, AOW74375.1, nrdH, AOW74377.1, nrdF, nrdI, AOW75215.1, AOW75216.1, AOW75217.1, AOW75218.1, AOW75219.1, AOW75220.1, AOW75221.1
Mixed, incl. Ribonucleoside-diphosphate reductase complex, and Bacterial nucleoid: recR, AOW74372.1, AOW74375.1, nrdH, AOW74377.1, nrdF, nrdI
